One subsystem of 2572089.3 (emmamglass/PATHGENN), a genome-scale metabolic model of TM7 phylum sp. oral taxon 952: 9 reactions and 1 gene.
The model file names no subsystems; reactions are grouped by the subsystem or pathway that their identifiers have in BiGG, VMH, KEGG or MetaCyc, so a group may be only a fragment of its pathway.
Identifiers like dex:HWD60_13890 are KEGG genes, often of other species, which seem to stand in for this genome's matching genes.

1. Enoyl-Coa Hydratase (C8:0), EC 4.2.1.17, 4.2.1.74
   (S)-Hydroxyoctanoyl-CoA ⇌ (2E)-Octenoyl-CoA + H2O  (cytosol)
   Genes: dex:HWD60_13890

2. Enoyl-Coa Hydratase (C6:0), EC 4.2.1.-, 4.2.1.17, 4.2.1.74
   (S)-Hydroxyhexanoyl-CoA ⇌ (2E)-Hexenoyl-CoA + H2O  (cytosol)
   Genes: dex:HWD60_13890

3. Enoyl-Coa Hydratase (C14:0), EC 4.2.1.17, 4.2.1.74
   (S)-3-Hydroxytetradecanoyl-CoA ⇌ (2E)-Tetradecenoyl-CoA + H2O  (cytosol)
   Genes: dex:HWD60_13890

4. Enoyl-Coa Hydratase (C12:0), EC 4.2.1.17, 4.2.1.74
   (S)-3-Hydroxydodecanoyl-CoA ⇌ (2E)-Dodecenoyl-CoA + H2O  (cytosol)
   Genes: dex:HWD60_13890

5. Enoyl-Coa Hydratase (C10:0), EC 4.2.1.17, 4.2.1.74
   (S)-Hydroxydecanoyl-CoA ⇌ (2E)-Decenoyl-CoA + H2O  (cytosol)
   Genes: dex:HWD60_13890

6. (3S)-3-Hydroxyacyl-CoA hydro-lyase, EC 4.2.1.-, 4.2.1.134, 4.2.1.17
   (S)-3-Hydroxyacyl-CoA ⇌ trans-2-Enoyl-CoA + H2O  (cytosol)
   Genes: dex:HWD60_13890

7. Enoyl-Coa Hydratase (C16:0), EC 4.2.1.17, 4.2.1.74
   (S)-3-Hydroxyhexadecanoyl-CoA ⇌ (2E)-Hexadecenoyl-CoA + H2O  (cytosol)
   Genes: dex:HWD60_13890

8. (S)-3-Hydroxyhexadecanoyl-CoA:NAD+ oxidoreductase, EC 1.1.1.211, 1.1.1.35
   (S)-3-Hydroxyhexadecanoyl-CoA + NAD → NADH + H+ + 3-Oxopalmitoyl-CoA  (cytosol)

9. 3-ketoacyl-CoA thiolase, EC 2.3.1.155, 2.3.1.16
   3-Oxopalmitoyl-CoA + CoA → Acetyl-CoA + Myristoyl-CoA  (cytosol)

Subsystem: Fatty acid elongation